Peptidoglycan biosynthesis in Candidatus Methylacidithermus pantelleriae

Class: Cell wall biogenesis. Proteins placed by automatic annotation (unreviewed entries).

Member: D-alanine--D-alanine ligase (EC 6.3.2.4). Genes: ddlB (MPNT_180020, A0A8J2FSA9)
  2 D-alanine + ATP = D-alanyl-D-alanine + ADP + phosphate + H(+) [RHEA:11224]
Member: UDP-N-acetylmuramate dehydrogenase (EC 1.3.1.98). Genes: murB (MPNT_90002, A0A8J2BM82)
  UDP-N-acetyl-alpha-D-muramate + NADP(+) = UDP-N-acetyl-3-O-(1-carboxyvinyl)-alpha-D-glucosamine + NADPH + H(+) [RHEA:12248]
Member: UDP-N-acetylmuramoyl-L-alanine--D-glutamate ligase (EC 6.3.2.9). Genes: murD (MPNT_30070, A0A8J2BMF0)
  UDP-N-acetyl-alpha-D-muramoyl-L-alanine + D-glutamate + ATP = UDP-N-acetyl-alpha-D-muramoyl-L-alanyl-D-glutamate + ADP + phosphate + H(+) [RHEA:16429]
Member: UDP-N-acetylglucosamine 1-carboxyvinyltransferase (EC 2.5.1.7). Genes: murA (MPNT_100017, A0A8J2BMP7)
  phosphoenolpyruvate + UDP-N-acetyl-alpha-D-glucosamine = UDP-N-acetyl-3-O-(1-carboxyvinyl)-alpha-D-glucosamine + phosphate [RHEA:18681]
Member: UDP-N-acetylmuramate--L-alanine ligase (EC 6.3.2.8). Genes: murB (MPNT_180019, A0A8J2FNC9)
  UDP-N-acetyl-alpha-D-muramate + L-alanine + ATP = UDP-N-acetyl-alpha-D-muramoyl-L-alanine + ADP + phosphate + H(+) [RHEA:23372]
Member: UDP-N-acetylmuramoyl-L-alanyl-D-glutamate--2,6-diaminopimelate ligase (EC 6.3.2.13). Genes: murE (MPNT_180013, A0A8J2BHI5)
  UDP-N-acetyl-alpha-D-muramoyl-L-alanyl-D-glutamate + meso-2,6-diaminopimelate + ATP = UDP-N-acetyl-alpha-D-muramoyl-L-alanyl-gamma-D-glutamyl-meso-2,6-diaminopimelate + ADP + phosphate + H(+) [RHEA:23676]
Member: UDP-N-acetylmuramoyl-tripeptide--D-alanyl-D-alanine ligase (EC 6.3.2.10). Genes: murF (MPNT_180014, A0A8J2BRV2)
  D-alanyl-D-alanine + UDP-N-acetyl-alpha-D-muramoyl-L-alanyl-gamma-D-glutamyl-meso-2,6-diaminopimelate + ATP = UDP-N-acetyl-alpha-D-muramoyl-L-alanyl-gamma-D-glutamyl-meso-2,6-diaminopimeloyl-D-alanyl-D-alanine + ADP + phosphate + H(+) [RHEA:28374]
Member: phospho-N-acetylmuramoyl-pentapeptide-transferase (EC 2.7.8.13). Genes: mraY (MPNT_180015, A0A8J2BL06)
  UDP-N-acetyl-alpha-D-muramoyl-L-alanyl-gamma-D-glutamyl-meso-2,6-diaminopimeloyl-D-alanyl-D-alanine + di-trans,octa-cis-undecaprenyl phosphate = di-trans,octa-cis-undecaprenyl diphospho-N-acetyl-alpha-D-muramoyl-L-alanyl-D-glutamyl-meso-2,6-diaminopimeloyl-D-alanyl-D-alanine + UMP [RHEA:28386]
Member: undecaprenyldiphospho-muramoylpentapeptide beta-N-acetylglucosaminyltransferase (EC 2.4.1.227). Genes: murG (MPNT_180018, A0A8J2FRY5)
  di-trans,octa-cis-undecaprenyl diphospho-N-acetyl-alpha-D-muramoyl-L-alanyl-D-glutamyl-meso-2,6-diaminopimeloyl-D-alanyl-D-alanine + UDP-N-acetyl-alpha-D-glucosamine = di-trans,octa-cis-undecaprenyl diphospho-[N-acetyl-alpha-D-glucosaminyl-(1->4)]-N-acetyl-alpha-D-muramoyl-L-alanyl-D-glutamyl-meso-2,6-diaminopimeloyl-D-alanyl-D-alanine + UDP + H(+) [RHEA:31227]
Member: UDP-N-acetyl-alpha-D-muramoyl-L-alanyl-L-glutamate epimerase (EC 5.1.1.23). Genes: murL (MPNT_30071, A0A8J2BNL5)
  UDP-N-acetyl-alpha-D-muramoyl-L-alanyl-L-glutamate + ATP + H2O = UDP-N-acetyl-alpha-D-muramoyl-L-alanyl-D-glutamate + AMP + diphosphate + H(+) [RHEA:58812]
Other members. Genes: MPNT_130019 (A0A8J2BR84), MPNT_70080 (A0A8J2BSN1), MPNT_210043 (A0A8J2BSP9), MPNT_10133 (A0A8J2FN08), murJ (MPNT_140047, A0A8J2FNL9), MPNT_200026 (A0A8J2FS79), MPNT_40064 (A0A8J2FSP9)
